Protein modification > hydroxylation
Pisum sativum, MapMan bin assignment (PLAZA 5.0)

Identifier: 18.9
Parent bin: Protein modification
Child terms with annotated genes: Protein modification > hydroxylation > prolyl hydroxylase (12)

Protein modification > hydroxylation > prolyl hydroxylase (12):
Psat6g216080, Psat2g170120, Psat2g170200, Psat0s4086g0040, Psat6g239480, Psat2g152120, Psat4g030240, Psat4g102760, Psat1g186160, Psat4g084600, Psat5g012280, Psat4g102800
